Pathway: Starch and sucrose metabolism - Weissella hellenica
KEGG pathway whe00500
Organism: Weissella hellenica (Prokaryotes > Bacteria > Bacilli > Weissella)
The steps and any description are KEGG's general ones. This genome's genes are matched to them by orthology.
Class: Metabolism > Carbohydrate metabolism

Reactions
- D-Glucose 1-phosphate => UDP-glucose. UTP + D-Glucose 1-phosphate <=> Diphosphate + UDP-glucose (R00289, EC 2.7.7.9). Catalysed by UTP--glucose-1-phosphate uridylyltransferase: EFA59_02200.
- D-Glucose 1-phosphate <=> D-Glucose 6-phosphate (R08639, EC 5.4.2.2). Catalysed by phosphoglucomutase: EFA59_03015.
- D-Glucose => D-Glucose 6-phosphate. ATP + D-Glucose <=> ADP + D-Glucose 6-phosphate (R00299, EC 2.7.1.2). Catalysed by glucokinase: EFA59_07135.
- beta-D-Glucose 1-phosphate <=> D-Glucose 6-phosphate (R11310, EC 5.4.2.6). Catalysed by beta-phosphoglucomutase: pgmB (EFA59_05035).
- D-Glucose 6-phosphate <=> D-Fructose 6-phosphate (R00771, EC 5.3.1.9). Catalysed by glucose-6-phosphate isomerase: EFA59_02090, EFA59_09475.
- alpha,alpha-Trehalose => alpha,alpha'-Trehalose 6-phosphate. alpha,alpha-Trehalose + Protein N(pi)-phospho-L-histidine <=> alpha,alpha'-Trehalose 6-phosphate + Protein histidine (R02780, EC 2.7.1.201). Catalysed by sugar PTS system EIIA component: EFA59_05050.
- Cellobiose => 6-Phospho-beta-D-glucosyl-(1,4)-D-glucose. Protein N(pi)-phospho-L-histidine + Cellobiose <=> Protein histidine + 6-Phospho-beta-D-glucosyl-(1,4)-D-glucose (R11172, EC 2.7.1.205). Catalysed by cellobiose PTS system EIIA component: EFA59_08290; cellobiose PTS system EIIB component: EFA59_08275, EFA59_08295; cellobiose PTS system EIIC component: celB (EFA59_08280).
- 6-Phospho-beta-D-glucosyl-(1,4)-D-glucose => D-Glucose 6-phosphate + D-Glucose. 6-Phospho-beta-D-glucosyl-(1,4)-D-glucose + H2O <=> D-Glucose + D-Glucose 6-phosphate (R00839, EC 3.2.1.86). Catalysed by 6-phospho-beta-glucosidase: EFA59_08285, EFA59_08300.
- Starch <=> Dextrin + Maltose (R02112, EC 3.2.1.133). Catalysed by cyclomaltodextrinase / maltogenic alpha-amylase / neopullulanase: EFA59_02260.
- Maltose => D-Glucose. Maltose + H2O <=> 2 D-Glucose (R00028, EC 3.2.1.20). Catalysed by alpha-glucosidase: EFA59_07380.
- Maltose => Maltose 6'-phosphate. Protein N(pi)-phospho-L-histidine + Maltose <=> Protein histidine + Maltose 6'-phosphate (R04111, EC 2.7.1.208). Catalysed by sugar PTS system EIIA component: EFA59_05050.
- Dextrin => D-Glucose. Dextrin + H2O <=> D-Glucose + Dextrin (R01791, EC 3.2.1.10). Catalysed by oligo-1,6-glucosidase: EFA59_04425.
- Cyclomaltodextrin => Maltodextrin. Cyclomaltodextrin + H2O <=> Maltodextrin (R03122, EC 3.2.1.54). Catalysed by cyclomaltodextrinase / maltogenic alpha-amylase / neopullulanase: EFA59_02260.
- Maltodextrin => Maltose. Maltodextrin + H2O <=> Maltose (R11262, EC 3.2.1.133). Catalysed by cyclomaltodextrinase / maltogenic alpha-amylase / neopullulanase: EFA59_02260.
- Sucrose => D-Glucose + D-Fructose. Sucrose + H2O <=> D-Fructose + D-Glucose (R00801, EC 3.2.1.10, 3.2.1.20, 3.2.1.26). Catalysed by oligo-1,6-glucosidase: EFA59_04425; alpha-glucosidase: EFA59_07380; beta-fructofuranosidase: EFA59_01135, EFA59_05065.
- D-Fructose => D-Fructose 6-phosphate. ATP + D-Fructose <=> ADP + D-Fructose 6-phosphate (R00760, EC 2.7.1.4). Catalysed by fructokinase: EFA59_01140, EFA59_01910.
- Sucrose => Sucrose 6-phosphate. Sucrose + Protein N(pi)-phospho-L-histidine <=> Sucrose 6-phosphate + Protein histidine (R00811, EC 2.7.1.211). Catalysed by sucrose PTS system EIIBCA or EIIBC component: EFA59_01060, EFA59_05070.
- Sucrose 6-phosphate => D-Fructose + D-Glucose 6-phosphate. Sucrose 6-phosphate + H2O <=> D-Fructose + D-Glucose 6-phosphate (R03921, EC 3.2.1.26). Catalysed by beta-fructofuranosidase: EFA59_01135, EFA59_05065.
- Isomaltose => D-Glucose. Isomaltose + H2O <=> alpha-D-Glucose + D-Glucose (R01718, EC 3.2.1.10). Catalysed by oligo-1,6-glucosidase: EFA59_04425.
